Organism: Paraburkholderia xenovorans LB400. Proteins placed by automatic annotation (unreviewed entries).

Sub-pathway: phosphatidate from CDP-diacylglycerol
Step 1 of 1: CDP-diacylglycerol diphosphatase (EC 3.6.1.26). Genes: Bxe_B1010 (Q13LU5)
  a CDP-1,2-diacyl-sn-glycerol + H2O = a 1,2-diacyl-sn-glycero-3-phosphate + CMP + 2 H(+) [RHEA:15221]

Pathway: CDP-diacylglycerol degradation (phospholipid metabolism) in Paraburkholderia xenovorans LB400.
